# RNA processing > organelle machinery > pre-mRNA splicing > plastidial RNA splicing > group-II intron splicing > splicing factor (THA8)

Organism: Brachypodium distachyon
Source: MapMan bin assignment (PLAZA 5.0)

Genes assigned to this bin (1):
- LOC100826421 (protein THYLAKOID ASSEMBLY 8-like, chloroplastic)

Identifier: 16.11.4.1.1.7
Parent bin: RNA processing > organelle machinery > pre-mRNA splicing > plastidial RNA splicing > group-II intron splicing
